DTMP biosynthesis via salvage pathway in Allosediminivita pacifica

Class: Pyrimidine metabolism. Proteins placed by automatic annotation (unreviewed entries).

Sub-pathway: dTMP from thymine
Step 1 of 2: thymidine phosphorylase (EC 2.4.2.4); pyrimidine-nucleoside phosphorylase (EC 2.4.2.2). Genes: deoA (C8N44_115103, A0A2T6ASE4)
  thymidine + phosphate = 2-deoxy-alpha-D-ribose 1-phosphate + thymine [RHEA:16037]
